Histidine metabolism - Noviherbaspirillum sp. UKPF54
KEGG pathway nok00340
Organism: Noviherbaspirillum sp. UKPF54 (Prokaryotes > Bacteria > Betaproteobacteria > Noviherbaspirillum)
The steps and any description are KEGG's general ones. This genome's genes are matched to them by orthology.
Class: Metabolism > Amino acid metabolism

Histidine biosynthesis, PRPP => histidine (module M00026, complete in this genome):
1) 5-Phospho-alpha-D-ribose 1-diphosphate <=> 1-(5-Phospho-D-ribosyl)-ATP. 1-(5-Phospho-D-ribosyl)-ATP + Diphosphate <=> ATP + 5-Phospho-alpha-D-ribose 1-diphosphate (R01071, EC 2.4.2.17). Catalysed by ATP phosphoribosyltransferase: FAY22_21020.
2) 1-(5-Phospho-D-ribosyl)-ATP => Phosphoribosyl-AMP. 1-(5-Phospho-D-ribosyl)-ATP + H2O <=> Phosphoribosyl-AMP + Diphosphate (R04035, EC 3.6.1.31). Catalysed by phosphoribosyl-ATP pyrophosphohydrolase: FAY22_21065.
3) Phosphoribosyl-AMP => 5-(5-Phospho-D-ribosylaminoformimino)-1-(5-phosphoribosyl)-imidazole-4-carboxamide. Phosphoribosyl-AMP + H2O <=> 5-(5-Phospho-D-ribosylaminoformimino)-1-(5-phosphoribosyl)-imidazole-4-carboxamide (R04037, EC 3.5.4.19). Catalysed by phosphoribosyl-AMP cyclohydrolase: hisI (FAY22_21060).
4) 5-(5-Phospho-D-ribosylaminoformimino)-1-(5-phosphoribosyl)-imidazole-4-carboxamide <=> N-(5'-Phospho-D-1'-ribulosylformimino)-5-amino-1-(5''-phospho-D-ribosyl)-4-imidazolecarboxamide (R04640, EC 5.3.1.16). Catalysed by phosphoribosylformimino-5-aminoimidazole carboxamide ribotide isomerase: hisA (FAY22_21050).
5) N-(5'-Phospho-D-1'-ribulosylformimino)-5-amino-1-(5''-phospho-D-ribosyl)-4-imidazolecarboxamide => D-erythro-1-(Imidazol-4-yl)glycerol 3-phosphate. N-(5'-Phospho-D-1'-ribulosylformimino)-5-amino-1-(5''-phospho-D-ribosyl)-4-imidazolecarboxamide + L-Glutamine <=> D-erythro-1-(Imidazol-4-yl)glycerol 3-phosphate + 1-(5'-Phosphoribosyl)-5-amino-4-imidazolecarboxamide + L-Glutamate (R04558, EC 4.3.2.10). Catalysed by imidazole glycerol-phosphate synthase subunit HisF: hisF (FAY22_21055); imidazole glycerol-phosphate synthase subunit HisH: hisH (FAY22_21045).
6) D-erythro-1-(Imidazol-4-yl)glycerol 3-phosphate => 3-(Imidazol-4-yl)-2-oxopropyl phosphate. D-erythro-1-(Imidazol-4-yl)glycerol 3-phosphate <=> 3-(Imidazol-4-yl)-2-oxopropyl phosphate + H2O (R03457, EC 4.2.1.19). Catalysed by imidazoleglycerol-phosphate dehydratase: hisB (FAY22_21040).
7) 3-(Imidazol-4-yl)-2-oxopropyl phosphate <=> L-Histidinol phosphate. L-Histidinol phosphate + 2-Oxoglutarate <=> 3-(Imidazol-4-yl)-2-oxopropyl phosphate + L-Glutamate (R03243, EC 2.6.1.9). Catalysed by histidinol-phosphate aminotransferase: FAY22_21035, FAY22_12685.
8) L-Histidinol phosphate => L-Histidinol. Reaction R03013. No gene is listed for this step.
9) L-Histidinol => L-Histidinal. L-Histidinol + NAD+ <=> L-Histidinal + NADH + H+ (R03012, EC 1.1.1.23). Catalysed by histidinol dehydrogenase: hisD (FAY22_21025).
10) L-Histidinal => L-Histidine. L-Histidinal + H2O + NAD+ <=> L-Histidine + NADH + H+ (R01163, EC 1.1.1.23). Catalysed by histidinol dehydrogenase: hisD.

Further reactions:
- L-Histidine => Hercynine. L-Histidine + 3 S-Adenosyl-L-methionine + H+ <=> Hercynine + 3 S-Adenosyl-L-homocysteine (R01169, EC 2.1.1.44). Catalysed by L-histidine Nalpha-methyltransferase: egtD (FAY22_04760).
- Imidazole-4-acetaldehyde => Imidazole-4-acetate. Imidazole-4-acetaldehyde + NAD+ + H2O <=> Imidazole-4-acetate + NADH + H+ (R04065, EC 1.2.1.3). Catalysed by aldehyde dehydrogenase (NAD+): FAY22_19525, FAY22_17185.

Modules complete in this genome:
- Histidine biosynthesis, PRPP => histidine (M00026)
